One subsystem of Path2Models BMID000000140658, a genome-scale metabolic model of Plasmodium vivax (strain Salvador I): 44 reactions and 14 genes.
The model assigns no subsystems; reactions are grouped by the KEGG pathway of their KEGG reaction, so a group may be only a fragment of its pathway. Arrows are two-way because the pipeline did not curate directions.

reaction | equation | compartment | EC | gene rule | PMID
R07765 | H(+) + NADH(2-) + (2E)-Octadecenoyl-[acp] ⇌ Octadecanoyl-[acyl-carrier protein] + NAD(+) | intracellular | 1.3.1.93 | PVX_113890 or PVX_092410 | -
Acyl-[acyl-carrier-protein],hydrogen-donor:oxygen oxidoreductase | Oleoyl-[acyl-carrier protein] + 2 H2O + an oxidized electron acceptor ⇌ Octadecanoyl-[acyl-carrier protein] + AH2 + dioxygen | intracellular | 1.14.19.2 | PVX_080675 | -
Hexadecanoyl-[acyl-carrier protein]:malonyl-CoA C-acyltransferase(decarboxylating, oxoacyl- and enoyl-reducing) | H(+) + NADH(2-) + trans-Hexadec-2-enoyl-[acp] ⇌ NAD(+) + palmitoyl-[acyl-carrier protein] | intracellular | 1.3.1.9, 2.3.1.86 | PVX_113890 | -
R07762 | CO(2) + 3-Oxostearoyl-[acp] + holo-[acyl-carrier protein] ⇌ carboxyacetyl-[acyl-carrier protein] + palmitoyl-[acyl-carrier protein] | intracellular | 2.3.1.179, 2.3.1.199, 2.3.1.41 | PVX_114420 | -
Hexadecanoyl-[acyl-carrier protein:malonyl-CoA C-acyltransferase(decarboxylating, oxoacyl- and enoyl-reducing and thioester-hydrolysing) | H(+) + trans-Hexadec-2-enoyl-[acp] + NADPH ⇌ NADP(+) + palmitoyl-[acyl-carrier protein] | intracellular | 1.3.1.10, 2.3.1.85 | PVX_113890 | -
R07763 | H(+) + 3-Oxostearoyl-[acp] + NADPH ⇌ 3-Hydroxyoctadecanoyl-[acp] + NADP(+) | intracellular | 1.1.1.100 | PVX_099555 or PVX_090140 | -
R07764 | H2O + (2E)-Octadecenoyl-[acp] ⇌ 3-Hydroxyoctadecanoyl-[acp] | intracellular | 4.2.1.134 | PVX_116720 or PVX_082515 | -
(3R)-3-Hydroxypalmitoyl-[acyl-carrier-protein]:NADP+ oxidoreductase | H(+) + 3-oxopalmitoyl-[acyl-carrier protein] + NADPH ⇌ (3R)-3-Hydroxypalmitoyl-[acyl-carrier protein] + NADP(+) | intracellular | 1.1.1.100, 2.3.1.85, 2.3.1.86 | PVX_099555 | -
(3R)-3-Hydroxypalmitoyl-[acyl-carrier-protein] hydro-lyase | H2O + trans-Hexadec-2-enoyl-[acp] ⇌ (3R)-3-Hydroxypalmitoyl-[acyl-carrier protein] | intracellular | 2.3.1.85, 2.3.1.86, 4.2.1.59, 4.2.1.61 | PVX_116720 | -
(3R)-3-Hydroxytetradecanoyl-[acyl-carrier-protein]:NADP+ oxidoreductase | H(+) + 3-Oxotetradecanoyl-[acp] + NADPH ⇌ (3R)-3-Hydroxytetradecanoyl-[acyl-carrier protein] + NADP(+) | intracellular | 1.1.1.100, 2.3.1.85, 2.3.1.86 | PVX_099555 | -
(3R)-3-Hydroxypalmitoyl-[acyl-carrier-protein] hydro-lyase | H2O + trans-Tetradec-2-enoyl-[acp] ⇌ (3R)-3-Hydroxytetradecanoyl-[acyl-carrier protein] | intracellular | 2.3.1.85, 2.3.1.86, 4.2.1.59, 4.2.1.61 | PVX_116720 | -
(3R)-3-Hydroxydodecanoyl-[acyl-carrier-protein]:NADP+ oxidoreductase | H(+) + 3-Oxododecanoyl-[acp] + NADPH ⇌ (R)-3-Hydroxydodecanoyl-[acp] + NADP(+) | intracellular | 1.1.1.100, 2.3.1.85, 2.3.1.86 | PVX_099555 | -
(3R)-3-Hydroxybutanoyl-[acyl-carrier-protein] hydro-lyase | H2O + trans-Dodec-2-enoyl-[acp] ⇌ (R)-3-Hydroxydodecanoyl-[acp] | intracellular | 2.3.1.85, 2.3.1.86, 4.2.1.58, 4.2.1.59, 4.2.1.60, 4.2.1.61 | PVX_116720 | -
(3R)-3-Hydroxydecanoyl-[acyl-carrier-protein]:NADP+ oxidoreductase | H(+) + 3-Oxodecanoyl-[acp] + NADPH ⇌ (3R)-3-Hydroxydecanoyl-[acyl-carrier protein] + NADP(+) | intracellular | 1.1.1.100, 2.3.1.85, 2.3.1.86 | PVX_099555 | -
(3R)-3-Hydroxybutanoyl-[acyl-carrier-protein] hydro-lyase | H2O + trans-Dec-2-enoyl-[acp] ⇌ (3R)-3-Hydroxydecanoyl-[acyl-carrier protein] | intracellular | 2.3.1.85, 2.3.1.86, 4.2.1.58, 4.2.1.59, 4.2.1.60, 4.2.1.61 | PVX_116720 | -
(3R)-3-Hydroxyoctanoyl-[acyl-carrier-protein]:NADP+ oxidoreductase | H(+) + 3-Oxooctanoyl-[acp] + NADPH ⇌ (3R)-3-Hydroxyoctanoyl-[acyl-carrier protein] + NADP(+) | intracellular | 1.1.1.100, 2.3.1.85, 2.3.1.86 | PVX_099555 | -
(3R)-3-Hydroxybutanoyl-[acyl-carrier-protein] hydro-lyase | H2O + trans-Oct-2-enoyl-[acp] ⇌ (3R)-3-Hydroxyoctanoyl-[acyl-carrier protein] | intracellular | 2.3.1.85, 2.3.1.86, 4.2.1.58, 4.2.1.59, 4.2.1.61 | PVX_116720 | -
(3R)-3-Hydroxyhexanoyl-[acyl-carrier-protein]:NADP+ oxidoreductase | H(+) + 3-Oxohexanoyl-[acp] + NADPH ⇌ (R)-3-Hydroxyhexanoyl-[acp] + NADP(+) | intracellular | 1.1.1.100, 2.3.1.85, 2.3.1.86 | PVX_099555 | -
(3R)-3-Hydroxybutanoyl-[acyl-carrier-protein] hydro-lyase | H2O + trans-Hex-2-enoyl-[acp] ⇌ (R)-3-Hydroxyhexanoyl-[acp] | intracellular | 2.3.1.85, 2.3.1.86, 4.2.1.58, 4.2.1.59 | PVX_116720 | -
(3R)-3-Hydroxybutanoyl-[acyl-carrier protein]:NADP+ oxidoreductase | H(+) + acetoacetyl-[acyl-carrier protein] + NADPH ⇌ NADP(+) + (3R)-3-Hydroxybutanoyl-[acyl-carrier protein] | intracellular | 1.1.1.100, 2.3.1.85, 2.3.1.86 | PVX_099555 | -
(3R)-3-Hydroxybutanoyl-[acyl-carrier-protein] hydro-lyase | H2O + But-2-enoyl-[acyl-carrier protein] ⇌ (3R)-3-Hydroxybutanoyl-[acyl-carrier protein] | intracellular | 4.2.1.58, 4.2.1.59 | PVX_116720 | -
Tetradecanoyl-[acyl-carrier protein]:malonyl-CoA C-acyltransferase(decarboxylating, oxoacyl- and enoyl-reducing and thioester-hydrolysing) | H(+) + trans-Tetradec-2-enoyl-[acp] + NADPH ⇌ NADP(+) + myristoyl-[acyl-carrier protein] | intracellular | 1.3.1.10, 2.3.1.85 | PVX_113890 | -
Tetradecanoyl-[acyl-carrier protein]:malonyl-[acyl-carrier-protein] C-acyltransferase (decarboxylating) | CO(2) + 3-oxopalmitoyl-[acyl-carrier protein] + holo-[acyl-carrier protein] ⇌ carboxyacetyl-[acyl-carrier protein] + myristoyl-[acyl-carrier protein] | intracellular | 2.3.1.179, 2.3.1.180, 2.3.1.41, 2.3.1.85, 2.3.1.86 | PVX_114420 | -
Acyl-[acyl-carrier-protein]:malonyl-[acyl-carrier-protein] C-acyltransferase (decarboxylating) | acetyl-[acyl-carrier protein] + carboxyacetyl-[acyl-carrier protein] ⇌ acetoacetyl-[acyl-carrier protein] + CO(2) + holo-[acyl-carrier protein] | intracellular | 2.3.1.179, 2.3.1.180, 2.3.1.41, 2.3.1.85, 2.3.1.86 | PVX_002960 or PVX_114420 | -
acetyl-CoA:[acyl-carrier-protein] S-acetyltransferase | CoA + acetyl-[acyl-carrier protein] ⇌ acetyl-CoA(4-) + holo-[acyl-carrier protein] | intracellular | 2.3.1.179, 2.3.1.180, 2.3.1.38, 2.3.1.41, 2.3.1.85, 2.3.1.86 | PVX_002960 | -
dodecanoyl-[acyl-carrier-protein]:malonyl-[acyl-carrier-protein] C-acyltransferase (decarboxylating) | CO(2) + 3-Oxotetradecanoyl-[acp] + holo-[acyl-carrier protein] ⇌ carboxyacetyl-[acyl-carrier protein] + a dodecanoyl-[acp] | intracellular | 2.3.1.179, 2.3.1.180, 2.3.1.41, 2.3.1.85, 2.3.1.86 | PVX_114420 | -
Dodecanoyl-[acyl-carrier protein]:malonyl-CoA C-acyltransferase(decarboxylating, oxoacyl- and enoyl-reducing) | H(+) + NADH(2-) + trans-Dodec-2-enoyl-[acp] ⇌ a dodecanoyl-[acp] + NAD(+) | intracellular | 1.3.1.9, 2.3.1.86 | PVX_113890 | -
Dodecanoyl-[acyl-carrier protein]: malonyl-CoA C-acyltransferase(decarboxylating, oxoacyl- and enoyl-reducing and thioester-hydrolysing) | H(+) + trans-Dodec-2-enoyl-[acp] + NADPH ⇌ NADP(+) + a dodecanoyl-[acp] | intracellular | 1.3.1.10, 2.3.1.85 | PVX_113890 | -
Decanoyl-[acyl-carrier protein]:malonyl-CoA C-acyltransferase(decarboxylating, oxoacyl- and enoyl-reducing and thioester-hydrolysing) | H(+) + trans-Dec-2-enoyl-[acp] + NADPH ⇌ decanoyl-[acyl-carrier protein] + NADP(+) | intracellular | 1.3.1.10, 2.3.1.85 | PVX_113890 | -
Decanoyl-[acyl-carrier protein]:malonyl-[acyl-carrier-protein] C-acyltransferase (decarboxylating) | CO(2) + 3-Oxododecanoyl-[acp] + holo-[acyl-carrier protein] ⇌ decanoyl-[acyl-carrier protein] + carboxyacetyl-[acyl-carrier protein] | intracellular | 2.3.1.179, 2.3.1.180, 2.3.1.41, 2.3.1.85, 2.3.1.86 | PVX_114420 | -
Decanoyl-[acyl-carrier protein]:malonyl-CoA C-acyltransferase(decarboxylating, oxoacyl- and enoyl-reducing) | H(+) + NADH(2-) + trans-Dec-2-enoyl-[acp] ⇌ decanoyl-[acyl-carrier protein] + NAD(+) | intracellular | 1.3.1.9, 2.3.1.86 | PVX_113890 | -
Tetradecanoyl-[acyl-carrier protein]:malonyl-CoA C-acyltransferase(decarboxylating, oxoacyl- and enoyl-reducing) | H(+) + NADH(2-) + trans-Tetradec-2-enoyl-[acp] ⇌ myristoyl-[acyl-carrier protein] + NAD(+) | intracellular | 1.3.1.9, 2.3.1.86 | PVX_113890 | -
Octanoyl-[acyl-carrier protein]:malonyl-CoA C-acyltransferase(decarboxylating, oxoacyl- and enoyl-reducing) | H(+) + NADH(2-) + trans-Oct-2-enoyl-[acp] ⇌ NAD(+) + octanoyl-[acyl-carrier protein] | intracellular | 1.3.1.9, 2.3.1.86 | PVX_113890 | -
Hexanoyl-[acyl-carrier protein]:malonyl-CoA C-acyltransferase(decarboxylating, oxoacyl- and enoyl-reducing) | H(+) + NADH(2-) + trans-Hex-2-enoyl-[acp] ⇌ Hexanoyl-[acp] + NAD(+) | intracellular | 1.3.1.9, 2.3.1.86 | PVX_113890 | -
hexanoyl-[acyl-carrier protein]:malonyl-[acyl-carrier-protein] C-acyltransferase (decarboxylating) | CO(2) + 3-Oxooctanoyl-[acp] + holo-[acyl-carrier protein] ⇌ carboxyacetyl-[acyl-carrier protein] + Hexanoyl-[acp] | intracellular | 2.3.1.179, 2.3.1.180, 2.3.1.41, 2.3.1.85, 2.3.1.86 | PVX_114420 | -
Hexanoyl-[acyl-carrier protein]:oxoacyl- and enoyl-reducing and thioester-hydrolysing) | H(+) + trans-Hex-2-enoyl-[acp] + NADPH ⇌ Hexanoyl-[acp] + NADP(+) | intracellular | 1.3.1.10, 2.3.1.85 | PVX_113890 | -
Octanoyl-[acyl-carrier protein]:malonyl-CoA C-acyltransferase(decarboxylating, oxoacyl- and enoyl-reducing and thioester-hydrolysing) | H(+) + trans-Oct-2-enoyl-[acp] + NADPH ⇌ NADP(+) + octanoyl-[acyl-carrier protein] | intracellular | 1.3.1.10, 2.3.1.85 | PVX_113890 | -
Butyryl-[acyl-carrier protein]:malonyl-CoA C-acyltransferase(decarboxylating, oxoacyl- and enoyl-reducing and thioester-hydrolysing) | H(+) + But-2-enoyl-[acyl-carrier protein] + NADPH ⇌ Butyryl-[acp] + NADP(+) | intracellular | 1.3.1.10 | PVX_113890 | -
butyryl-[acyl-carrier protein]:malonyl-[acyl-carrier-protein] C-acyltransferase (decarboxylating) | CO(2) + 3-Oxohexanoyl-[acp] + holo-[acyl-carrier protein] ⇌ carboxyacetyl-[acyl-carrier protein] + Butyryl-[acp] | intracellular | 2.3.1.179, 2.3.1.180, 2.3.1.41, 2.3.1.85, 2.3.1.86 | PVX_114420 | -
Butyryl-[acyl-carrier protein]:malonyl-CoA C-acyltransferase(decarboxylating, oxoacyl- and enoyl-reducing) | H(+) + NADH(2-) + But-2-enoyl-[acyl-carrier protein] ⇌ Butyryl-[acp] + NAD(+) | intracellular | 1.3.1.9, 2.3.1.86 | PVX_113890 | -
Octanoyl-[acyl-carrier protein]:malonyl-[acyl-carrier-protein] C-acyltransferase (decarboxylating) | CO(2) + 3-Oxodecanoyl-[acp] + holo-[acyl-carrier protein] ⇌ carboxyacetyl-[acyl-carrier protein] + octanoyl-[acyl-carrier protein] | intracellular | 2.3.1.179, 2.3.1.180, 2.3.1.41, 2.3.1.85, 2.3.1.86 | PVX_114420 | -
Malonyl-CoA:[acyl-carrier-protein] S-malonyltransferase | CoA + carboxyacetyl-[acyl-carrier protein] ⇌ malonyl-CoA(5-) + holo-[acyl-carrier protein] | intracellular | 2.3.1.0, 2.3.1.39, 2.3.1.85, 2.3.1.86 | PVX_122435 | -
Acetyl-CoA:carbon-dioxide ligase (ADP-forming) | H(+) + malonyl-CoA(5-) + ADP + phosphate ⇌ acetyl-CoA(4-) + ATP + bicarbonate | intracellular | 6.4.1.2 | PVX_116985 | -
Palmitate:CoA ligase (AMP-forming) | diphosphate(3-) + AMP + palmitoyl-CoA ⇌ palmitate + CoA + ATP | intracellular | 6.2.1.12, 6.2.1.3 | PVX_002785 or PVX_079990 or PVX_100890 | -

Genes: PVX_113890, PVX_092410, PVX_116720, PVX_082515, PVX_114420, PVX_099555, PVX_090140, PVX_002960, PVX_122435, PVX_002785, PVX_079990, PVX_100890, PVX_116985, PVX_080675

Subsystem: Fatty acid biosynthesis